Organism: Quercus lobata
Source: MapMan bin assignment (PLAZA 5.0)

Pre-60S nuclear assembly (29):
ATNUG2, LOC115953966, LOC115954057, LOC115954144, LOC115958006, LOC115958098, LOC115962274, LOC115963343, LOC115963989, LOC115964042, LOC115964142, LOC115969405, LOC115971924, LOC115971959, LOC115973670, LOC115974344, LOC115974862, LOC115976598, LOC115977053, LOC115984085, LOC115994613, MEE49, QL02p004496, QL02p100166, QL04p081834,
QL06p005538, QL06p048778, QL10p004138, QL12p027406

Pre-60S nuclear export (12):
EDA25 LOC115953342 LOC115955901 LOC115977464 LOC115986866 LOC115987242 LOC115987265 LOC115989521 NMD3 QL04p060728 QL07p043219 QL93p0381_0021

60S cytoplasmic maturation (8):
- LOC115961033 (sequence-specific DNA binding transcription factor)
- QL12p031793
- LOC115964184 (eukaryotic translation initiation factor 6-2)
- LOC115955799 (S-adenosyl-L-methionine-dependent methyltransferases superfamily protein)
- LOC115981154 (Ribosomal protein S5/Elongation factor G/III/V family protein)
- QL01p019440
- LOC115972163 (Zinc finger protein 622)
- LOC115951304 (Ribosomal protein S8e family protein)

MapMan bin: Protein biosynthesis > ribosome biogenesis > large ribosomal subunit (LSU) > LSU processome
Identifier: 17.1.2.2
Parent bin: Protein biosynthesis > ribosome biogenesis > large ribosomal subunit (LSU)
Child terms with annotated genes: Protein biosynthesis > ribosome biogenesis > large ribosomal subunit (LSU) > LSU processome > pre-60S ribosomal subunit nuclear assembly (29); Protein biosynthesis > ribosome biogenesis > large ribosomal subunit (LSU) > LSU processome > pre-60S ribosomal subunit nuclear export (12); Protein biosynthesis > ribosome biogenesis > large ribosomal subunit (LSU) > LSU processome > 60S ribosomal subunit cytoplasmic maturation (8)
